UMP biosynthesis via de novo pathway in Candidatus Doolittlea endobia

Class: Pyrimidine metabolism. Proteins placed by automatic annotation (unreviewed entries).

Sub-pathway: (S)-dihydroorotate from bicarbonate
Step 1 of 3: carbamoyl-phosphate synthase (glutamine-hydrolyzing) (EC 6.3.5.5); glutaminase (EC 3.5.1.2). Genes: carA (MHIR_DE00326, A0A143WS96)
  hydrogencarbonate + L-glutamine + 2 ATP + H2O = carbamoyl phosphate + L-glutamate + 2 ADP + phosphate + 2 H(+) [RHEA:18633]
  L-glutamine + H2O = L-glutamate + NH4(+) [RHEA:15889]
Step 1 of 3: carbamoyl-phosphate synthase (glutamine-hydrolyzing) (EC 6.3.5.5); carbamoyl-phosphate synthase (ammonia) (EC 6.3.4.16). Genes: carB (MHIR_DE00327, A0A143WS33)
  hydrogencarbonate + L-glutamine + 2 ATP + H2O = carbamoyl phosphate + L-glutamate + 2 ADP + phosphate + 2 H(+) [RHEA:18633]
  hydrogencarbonate + NH4(+) + 2 ATP = carbamoyl phosphate + 2 ADP + phosphate + 2 H(+) [RHEA:18029]
